Streptomycin biosynthesis - Saccharolobus shibatae
KEGG pathway sshi00521
Organism: Saccharolobus shibatae (Prokaryotes > Archaea > Thermoproteota > Saccharolobus)
Derived from the reference map by orthology, which does not show that the pathway is active here.
Class: Metabolism > Biosynthesis of other secondary metabolites

Streptomycin is an aminocyclitol-aminoglycoside antibiotic produced by Streptomyces griseus. Streptomycin consists of aminocyclitol (streptidine), 6-deoxyhexose (streptose), and N-methyl-L-glucosamine moieties, which are formed by independent biosynthetic pathways. All of the moieties are derived from D-glucose. The streptidine moiety is synthesized via myo-inositol, which is then oxidized at C-1 and transaminated to give scyllo-inosamine. After phosphorylation, the compound is transamidinated by arginine. The same procedure is repeated at the C-3 position. The streptose moiety is made from D-glucose via a dTDP-glucose pathway. The exact biosynthetic route for the N-methyl-L-glucosamine moiety is unknown, though the biosynthetic gene cluster have been proposed.

## dTDP-L-Rha biosynthesis, Glc-1P => dTDP-L-Rha (module M00793, complete in this genome)
(1) D-Glucose 1-phosphate => dTDP-glucose. dTTP + D-Glucose 1-phosphate <=> Diphosphate + dTDP-glucose (R02328, EC 2.7.7.24). Catalysed by glucose-1-phosphate thymidylyltransferase: J5U23_01355, J5U23_01557, J5U23_03060; UDP-N-acetylglucosamine diphosphorylase / glucose-1-phosphate thymidylyltransferase / UDP-N-acetylgalactosamine diphosphorylase / glucosamine-1-phosphate N-acetyltransferase / galactosamine-1-phosphate N-acetyltransferase: J5U23_02667.
(2) dTDP-glucose => dTDP-4-oxo-6-deoxy-D-glucose. dTDP-glucose <=> dTDP-4-oxo-6-deoxy-D-glucose + H2O (R06513, EC 4.2.1.46). Catalysed by dTDP-glucose 4,6-dehydratase: J5U23_01354, J5U23_01558.
(3) dTDP-4-oxo-6-deoxy-D-glucose <=> dTDP-4-dehydro-beta-L-rhamnose (R06514, EC 5.1.3.13). Catalysed by dTDP-4-dehydrorhamnose 3,5-epimerase: J5U23_01357.
(4) dTDP-4-dehydro-beta-L-rhamnose => dTDP-L-rhamnose. dTDP-L-rhamnose + NADP+ <=> dTDP-4-dehydro-beta-L-rhamnose + NADPH + H+ (R02777, EC 1.1.1.133). Catalysed by dTDP-4-dehydrorhamnose reductase: J5U23_00961, J5U23_01356, J5U23_01556.

## Further reactions
D-Glucose 1-phosphate <=> D-Glucose 6-phosphate (R08639, EC 5.4.2.2). Catalysed by phosphomannomutase / phosphoglucomutase: J5U23_00050.
D-Glucose 6-phosphate <=> 1D-myo-Inositol 3-phosphate (R07324, EC 5.5.1.4). Catalysed by myo-inositol-1-phosphate synthase: J5U23_02588, J5U23_03106.

## Compounds on the reference map, across all species
D-Glucose; D-Glucose 6-phosphate; D-Glucose 1-phosphate; myo-Inositol; Streptomycin; dTDP-4-dehydro-beta-L-rhamnose; 2,4,6/3,5-Pentahydroxycyclohexanone; dTDP-glucose; Streptidine 6-phosphate; Streptomycin 6-phosphate; 1-Amino-1-deoxy-scyllo-inositol; Dihydrostreptomycin 6-phosphate; 1-Amino-1-deoxy-scyllo-inositol 4-phosphate; 1-Guanidino-1-deoxy-scyllo-inositol 4-phosphate; 1D-1-Guanidino-3-amino-1,3-dideoxy-scyllo-inositol; dTDP-L-rhamnose; dTDP-L-dihydrostreptose; 1D-myo-Inositol 3-phosphate; 1-Guanidino-1-deoxy-scyllo-inositol; 1D-1-Guanidino-1-deoxy-3-dehydro-scyllo-inositol; O-(1->4)-alpha-L-Dihydrostreptosyl-streptidine 6-phosphate; NDP-N-methyl-L-glucosamine; N1-Amidinostreptamine 6-phosphate; dTDP-4-oxo-6-deoxy-D-glucose

## Modules complete in this genome
dTDP-L-Rha biosynthesis, Glc-1P => dTDP-L-Rha (M00793)

## Related pathways
Polyketide sugar unit biosynthesis
